Pathway: Nitrogen metabolism - Limnobacter thiooxidans
KEGG pathway lto00910
Organism: Limnobacter thiooxidans (Prokaryotes > Bacteria > Betaproteobacteria > Limnobacter)
The steps and any description are KEGG's general ones. This genome's genes are matched to them by orthology.
Class: Metabolism > Energy metabolism

The biological process of the nitrogen cycle is a complex interplay among different microorganisms catalyzing different reactions, where nitrogen is found in various oxidation states ranging from +5 in nitrate to -3 in ammonia. The core nitrogen cycle involves four reduction pathways and two oxidation pathways. Nitrogen fixation is the process of reducing atmospheric molecular nitrogen to ammonia, a biologically useful reduced form incorporated into amino acids and other vital compounds. The ability of fixing atmospheric nitrogen by the nitrogenase enzyme complex is present in restricted prokaryotes (diazotrophs). The other reduction pathways are assimilatory nitrate reduction and dissimilatory nitrate reduction both for conversion to ammonia, and denitrification. Denitrification is a respiration in which nitrate or nitrite is reduced as a terminal electron acceptor under low oxygen or anoxic conditions, producing gaseous nitrogen compounds (N2, NO and N2O) to the atmosphere. The two oxidation pathways are nitrification and anaerobic ammonium oxidation (anammox). Nitrification is the oxidation of ammonia (NH3) with oxygen into nitrite followed by the oxidation of nitrite into nitrate. The first step is performed by ammonia-oxidizing microorganisms (e.g., Nitrosomonas and Nitrosococcus) and the second step by nitrite-oxidizing microorganisms (e.g., Nitrobacter). Anammox is a biochemical process of oxidizing ammonium (NH4+) into dinitrogen gas (N2) using nitrite as an electron acceptor. It occurs in the anammoxosome, a membrane bound compartment inside the cytoplasm, of anammox bacteria (e.g., Planctomycetes).

## Assimilatory nitrate reduction, nitrate => ammonia (module M00531, complete in this genome)
Step 1: Nitrate <=> Nitrite. Nitrite + Acceptor + H2O <=> Nitrate + Reduced acceptor (R00798, EC 1.7.99.-). Catalysed by assimilatory nitrate reductase catalytic subunit: RGQ30_05810.
Step 2: Nitrite => Ammonia. Ammonia + 3 NAD+ + 2 H2O <=> Nitrite + 3 NADH + 3 H+ (R00787, EC 1.7.1.4). Catalysed by nitrite reductase [NAD(P)H] small subunit: nirD (RGQ30_05800); nitrite reductase [NAD(P)H] large subunit: nirB (RGQ30_05790). Alternatively: Ammonia + 3 NADP+ + 2 H2O <=> Nitrite + 3 NADPH + 3 H+ (R00789, EC 1.7.1.4). Catalysed by nitrite reductase [NAD(P)H] small subunit: nirD; nitrite reductase [NAD(P)H] large subunit: nirB.

## Further reactions
* L-Glutamate <=> Ammonia. L-Glutamate + NADP+ + H2O <=> 2-Oxoglutarate + Ammonia + NADPH + H+ (R00248, EC 1.4.1.13, 1.4.1.4). Catalysed by glutamate dehydrogenase (NADP+): gdhA (RGQ30_25740); glutamate synthase (NADPH) large chain: RGQ30_27820; glutamate synthase (NADPH) small chain: RGQ30_27810.
* L-Glutamine => L-Glutamate. 2 L-Glutamate + NADP+ <=> L-Glutamine + 2-Oxoglutarate + NADPH + H+ (R00114, EC 1.4.1.13). Catalysed by glutamate synthase (NADPH) large chain: RGQ30_27820; glutamate synthase (NADPH) small chain: RGQ30_27810.
* CO2 => HCO3-. HCO3- + H+ <=> CO2 + H2O (R10092, EC 4.2.1.1). Catalysed by carbonic anhydrase: can (RGQ30_30200).
* HCO3- + Cyanate => Carbamate. Cyanate + H+ + HCO3- <=> CO2 + Carbamate (R03546, EC 4.2.1.104). Catalysed by cyanate lyase: cynS (RGQ30_25650).
* Nitrile => Ammonia. Nitrile + 2 H2O <=> Carboxylate + Ammonia (R00540, EC 3.5.5.1). Catalysed by nitrilase: RGQ30_11490.

## Other genes on the map
* RGQ30_18020: CmpA/NrtA family ABC transporter substrate-binding protein [K15576]
* RGQ30_25680: CmpA/NrtA family ABC transporter substrate-binding protein [K15576]
* ntrB_1 (RGQ30_18030): nitrate ABC transporter permease [K15577]
* ntrB_2 (RGQ30_25670): nitrate ABC transporter permease [K15577]
* RGQ30_18040: ABC transporter ATP-binding protein [K15578; EC 7.3.2.4]
* RGQ30_25660: ABC transporter ATP-binding protein [K15578; EC 7.3.2.4]

## Modules complete in this genome
* Assimilatory nitrate reduction, nitrate => ammonia (M00531)
